Organism: Algoriphagus sanaruensis. Proteins placed by automatic annotation (unreviewed entries).

Sub-pathway: 5-aminolevulinate from L-glutamyl-tRNA(Glu)
Step 1 of 2: glutamyl-tRNA reductase (EC 1.2.1.70). Genes: hemA (AO498_06940, A0A142ELY9)
  (S)-4-amino-5-oxopentanoate + tRNA(Glu) + NADP(+) = L-glutamyl-tRNA(Glu) + NADPH + H(+) [RHEA:12344]
Step 2 of 2: glutamate-1-semialdehyde 2,1-aminomutase (EC 5.4.3.8). Genes: hemL (AO498_06850, A0A142ELX1)
  (S)-4-amino-5-oxopentanoate = 5-aminolevulinate [RHEA:14265]

Sub-pathway: coproporphyrinogen-III from 5-aminolevulinate
Step 1 of 4: porphobilinogen synthase (EC 4.2.1.24). Genes: AO498_16555 (A0A142ESF9)
  2 5-aminolevulinate = porphobilinogen + 2 H2O + H(+) [RHEA:24064]
Step 4 of 4: uroporphyrinogen decarboxylase (EC 4.1.1.37). Genes: hemE (AO498_16515, A0A142ESF1)
  uroporphyrinogen III + 4 H(+) = coproporphyrinogen III + 4 CO2 [RHEA:19865]

Sub-pathway: protoporphyrinogen-IX from coproporphyrinogen-III (AdoMet route)
Step 1 of 1: coproporphyrinogen dehydrogenase (EC 1.3.98.3). Genes: AO498_08075 (A0A142EML2)
  coproporphyrinogen III + 2 S-adenosyl-L-methionine = protoporphyrinogen IX + 2 5'-deoxyadenosine + 2 L-methionine + 2 CO2 [RHEA:15425]

Sub-pathway: protoporphyrin-IX from protoporphyrinogen-IX
Step 1 of 1. Genes: AO498_06135 (A0A142ELH9)
  protoporphyrinogen IX + 3 A = protoporphyrin IX + 3 AH2 [RHEA:62000]

Pathway: protoporphyrin-IX biosynthesis (porphyrin-containing compound metabolism) in Algoriphagus sanaruensis.
